A KEGG organism pathway
Organism: Rhizobium anhuiense bv. trifolii (Prokaryotes > Bacteria > Alphaproteobacteria > Rhizobium)
Derived from the reference map by orthology, which does not show that the pathway is active here.

## Genes
NE851_12495: long-chain fatty acid--CoA ligase [K01897; EC 6.2.1.3]
nudC (NE851_10655): NAD(+) diphosphatase [K03426; EC 3.6.1.22]
NE851_14835: malonyl-CoA decarboxylase [K01578; EC 4.1.1.9]
NE851_07450: NADP-dependent isocitrate dehydrogenase [K00031; EC 1.1.1.42]
NE851_22100: NADP-dependent isocitrate dehydrogenase [K00031; EC 1.1.1.42]
NE851_19440: catalase [K03781; EC 1.11.1.6]
NE851_17325: superoxide dismutase family protein [K04565; EC 1.15.1.1]
NE851_16265: superoxide dismutase [K04564; EC 1.15.1.1]

Name of this pathway: Peroxisome - Rhizobium anhuiense bv. trifolii
KEGG pathway raw04146
Class: Cellular Processes > Transport and catabolism
